Steroid biosynthesis in Candidatus Lachnocurva vaginae
Subsystem of 699240.12 (emmamglass/Bacterial_Pathogens_GENRE_Database), a genome-scale metabolic model of Candidatus Lachnocurva vaginae. It holds 3 reactions.
The model file names no subsystems; reactions are grouped by the subsystem or pathway that their identifiers have in BiGG, VMH, KEGG or MetaCyc, so a group may be only a fragment of its pathway.

1. rxn07323, EC 1.3.1.21
   24-Methylenecholesterol -> 5-Dehydroepisterol + 2 H+  (cytosol)

2. 5alpha-cholest-7-en-3beta-ol, NAD(P)H:oxygen 5-oxidoreductase, EC 1.14.21.6
   NADP + Episterol <-> NADPH + H+ + 5-Dehydroepisterol  (cytosol)

3. rxn07324, EC 1.3.1.72
   NADPH + H+ + 24-Methylenecholesterol <-> Campesterol + NADP  (cytosol)